Organism: Amaranthus hypochondriacus
Source: PlantRegMap
Method: promoter scan with the factor's binding motif, no further support

Genes with the motif in their promoter (341):
AHYPO_000009, AHYPO_000103, AHYPO_000192, AHYPO_000195, AHYPO_000420, AHYPO_000431, AHYPO_000444, AHYPO_000484, AHYPO_000506, AHYPO_000585, AHYPO_000690, AHYPO_000834, AHYPO_000835, AHYPO_000843, AHYPO_000860, AHYPO_000903, AHYPO_000979, AHYPO_001023, AHYPO_001167, AHYPO_001275, AHYPO_001281, AHYPO_001304, AHYPO_001441, AHYPO_001469, AHYPO_001630,
AHYPO_001652, AHYPO_001654, AHYPO_001683, AHYPO_001708, AHYPO_001804, AHYPO_001872, AHYPO_001903, AHYPO_001907, AHYPO_001911, AHYPO_001916, AHYPO_001925, AHYPO_001965, AHYPO_002125, AHYPO_002298, AHYPO_002311, AHYPO_002456, AHYPO_002640, AHYPO_002673, AHYPO_002763, AHYPO_002803, AHYPO_002823, AHYPO_002841, AHYPO_002865, AHYPO_003008, AHYPO_003074,
AHYPO_003209, AHYPO_003217, AHYPO_003226, AHYPO_003228, AHYPO_003254, AHYPO_003317, AHYPO_003415, AHYPO_003416, AHYPO_003433, AHYPO_003651, AHYPO_003655, AHYPO_003656, AHYPO_003734, AHYPO_003744, AHYPO_003918, AHYPO_003970, AHYPO_003984, AHYPO_004068, AHYPO_004115, AHYPO_004141, AHYPO_004212, AHYPO_004254, AHYPO_004270, AHYPO_004398, AHYPO_004444,
AHYPO_004467, AHYPO_004506, AHYPO_004600, AHYPO_004601, AHYPO_004637, AHYPO_004642, AHYPO_004677, AHYPO_004720, AHYPO_004818, AHYPO_004948, AHYPO_005014, AHYPO_005018, AHYPO_005069, AHYPO_005108, AHYPO_005119, AHYPO_005213, AHYPO_005330, AHYPO_005399, AHYPO_005404, AHYPO_005763, AHYPO_005931, AHYPO_005932, AHYPO_005975, AHYPO_006004, AHYPO_006024,
AHYPO_006056, AHYPO_006092, AHYPO_006125, AHYPO_006229, AHYPO_006279, AHYPO_006298, AHYPO_006501, AHYPO_006514, AHYPO_006567, AHYPO_006789, AHYPO_006814, AHYPO_006829, AHYPO_006834, AHYPO_006899, AHYPO_007126, AHYPO_007145, AHYPO_007225, AHYPO_007368, AHYPO_007455, AHYPO_007472, AHYPO_007522, AHYPO_007671, AHYPO_007685, AHYPO_007999, AHYPO_008123,
AHYPO_008213, AHYPO_008276, AHYPO_008280, AHYPO_008417, AHYPO_008476, AHYPO_008581, AHYPO_008639, AHYPO_008708, AHYPO_008941, AHYPO_009013, AHYPO_009125, AHYPO_009133, AHYPO_009137, AHYPO_009169, AHYPO_009196, AHYPO_009254, AHYPO_009284, AHYPO_009304, AHYPO_009407, AHYPO_009411, AHYPO_009447, AHYPO_009471, AHYPO_009514, AHYPO_009626, AHYPO_009648,
AHYPO_009677, AHYPO_009699, AHYPO_009707, AHYPO_009798, AHYPO_010017, AHYPO_010123, AHYPO_010141, AHYPO_010152, AHYPO_010153, AHYPO_010180, AHYPO_010291, AHYPO_010474, AHYPO_010516, AHYPO_010536, AHYPO_010659, AHYPO_010747, AHYPO_010778, AHYPO_010902, AHYPO_010908, AHYPO_010995, AHYPO_010996, AHYPO_011003, AHYPO_011053, AHYPO_011153, AHYPO_011171,
AHYPO_011177, AHYPO_011198, AHYPO_011220, AHYPO_011260, AHYPO_011280, AHYPO_011375, AHYPO_011404, AHYPO_011479, AHYPO_011687, AHYPO_011700, AHYPO_011756, AHYPO_011787, AHYPO_011798, AHYPO_011829, AHYPO_011833, AHYPO_011949, AHYPO_011968, AHYPO_012045, AHYPO_012142, AHYPO_012327, AHYPO_012335, AHYPO_012374, AHYPO_012389, AHYPO_012395, AHYPO_012535,
AHYPO_012539, AHYPO_012704, AHYPO_012860, AHYPO_012979, AHYPO_013079, AHYPO_013261, AHYPO_013307, AHYPO_013311, AHYPO_013452, AHYPO_013469, AHYPO_013490, AHYPO_013578, AHYPO_013614, AHYPO_013647, AHYPO_013737, AHYPO_013787, AHYPO_013798, AHYPO_013811, AHYPO_013827, AHYPO_013882, AHYPO_013940, AHYPO_014013, AHYPO_014033, AHYPO_014198, AHYPO_014238,
AHYPO_014384, AHYPO_014434, AHYPO_014548, AHYPO_014758, AHYPO_014859, AHYPO_014906, AHYPO_014936, AHYPO_014950, AHYPO_014974, AHYPO_015067, AHYPO_015091, AHYPO_015113, AHYPO_015130, AHYPO_015280, AHYPO_015322, AHYPO_015665, AHYPO_015774, AHYPO_015826, AHYPO_016186, AHYPO_016255, AHYPO_016306, AHYPO_016395, AHYPO_016479, AHYPO_016549, AHYPO_016671,
AHYPO_016701, AHYPO_016704, AHYPO_016815, AHYPO_016822, AHYPO_016830, AHYPO_016841, AHYPO_016847, AHYPO_016902, AHYPO_016922, AHYPO_016976, AHYPO_016977, AHYPO_017075, AHYPO_017145, AHYPO_017161, AHYPO_017182, AHYPO_017220, AHYPO_017268, AHYPO_017284, AHYPO_017303, AHYPO_017444, AHYPO_017472, AHYPO_017669, AHYPO_017735, AHYPO_017807, AHYPO_017839,
AHYPO_017882, AHYPO_017956, AHYPO_017987, AHYPO_018145, AHYPO_018189, AHYPO_018286, AHYPO_018441, AHYPO_018530, AHYPO_018552, AHYPO_018654, AHYPO_018662, AHYPO_018676, AHYPO_018719, AHYPO_018753, AHYPO_018841, AHYPO_018952, AHYPO_019005, AHYPO_019063, AHYPO_019117, AHYPO_019160, AHYPO_019194, AHYPO_019257, AHYPO_019282, AHYPO_019403, AHYPO_019407,
AHYPO_019439, AHYPO_019748, AHYPO_019778, AHYPO_019822, AHYPO_019974, AHYPO_019975, AHYPO_020141, AHYPO_020157, AHYPO_020255, AHYPO_020275, AHYPO_020276, AHYPO_020337, AHYPO_020659, AHYPO_020824, AHYPO_020882, AHYPO_020953, AHYPO_021044, AHYPO_021046, AHYPO_021063, AHYPO_021067, AHYPO_021224, AHYPO_021250, AHYPO_021259, AHYPO_021349, AHYPO_021379,
AHYPO_021534, AHYPO_021535, AHYPO_021582, AHYPO_021589, AHYPO_021646, AHYPO_022045, AHYPO_022133, AHYPO_022180, AHYPO_022210, AHYPO_022268, AHYPO_022382, AHYPO_022387, AHYPO_022531, AHYPO_022601, AHYPO_022833, AHYPO_022842

Regulon: AHYPO_012333 targets
